A KEGG organism pathway
Organism: Clavibacter phaseoli (Prokaryotes > Bacteria > Actinomycetota > Clavibacter)
Genes are placed on KEGG's reference pathway by orthology. The organism may not use every step.

[Reaction sequence 1]
1. beta-D-Glucose 6-phosphate => D-Glucono-1,5-lactone 6-phosphate. beta-D-Glucose 6-phosphate + NADP+ <=> D-Glucono-1,5-lactone 6-phosphate + NADPH + H+ (R02736, EC 1.1.1.363, 1.1.1.49). Catalysed by glucose-6-phosphate 1-dehydrogenase: FGI33_04460, FGI33_05630, FGI33_07920. Alternatively: beta-D-Glucose 6-phosphate + NAD+ <=> D-Glucono-1,5-lactone 6-phosphate + NADH + H+ (R10907, EC 1.1.1.363). Catalysed by glucose-6-phosphate 1-dehydrogenase: FGI33_04460, FGI33_05630, FGI33_07920.
2. D-Glucono-1,5-lactone 6-phosphate => 6-Phospho-D-gluconate. D-Glucono-1,5-lactone 6-phosphate + H2O <=> 6-Phospho-D-gluconate (R02035, EC 3.1.1.31). Catalysed by 6-phosphogluconolactonase: pgl (FGI33_04450).
3. 6-Phospho-D-gluconate => D-Ribulose 5-phosphate. 6-Phospho-D-gluconate + NADP+ <=> D-Ribulose 5-phosphate + CO2 + NADPH + H+ (R01528, EC 1.1.1.44). Catalysed by 6-phosphogluconate dehydrogenase: gndA (FGI33_01790), gnd (FGI33_13125). Alternatively: 6-Phospho-D-gluconate + NAD+ <=> D-Ribulose 5-phosphate + CO2 + NADH + H+ (R10221, EC 1.1.1.343). Catalysed by 6-phosphogluconate dehydrogenase: gndA, gnd.
4. D-Ribulose 5-phosphate <=> D-Xylulose 5-phosphate (R01529, EC 5.1.3.1). Catalysed by ribulose-phosphate 3-epimerase: rpe (FGI33_04275).
5. From the product of step 3: D-Ribulose 5-phosphate <=> D-Ribose 5-phosphate. D-Ribose 5-phosphate <=> D-Ribulose 5-phosphate (R01056, EC 5.3.1.6). Catalysed by ribose 5-phosphate isomerase B: FGI33_05940, FGI33_09420.
6. D-Ribose 5-phosphate + D-Xylulose 5-phosphate <=> Sedoheptulose 7-phosphate + D-Glyceraldehyde 3-phosphate. Sedoheptulose 7-phosphate + D-Glyceraldehyde 3-phosphate <=> D-Ribose 5-phosphate + D-Xylulose 5-phosphate (R01641, EC 2.2.1.1). Catalysed by transketolase: FGI33_04475.
7. Sedoheptulose 7-phosphate + D-Glyceraldehyde 3-phosphate <=> D-Erythrose 4-phosphate + D-Fructose 6-phosphate (R08575, EC 2.2.1.2). Catalysed by transaldolase: tal (FGI33_04470).
8. D-Erythrose 4-phosphate + D-Xylulose 5-phosphate <=> D-Fructose 6-phosphate + D-Glyceraldehyde 3-phosphate. D-Fructose 6-phosphate + D-Glyceraldehyde 3-phosphate <=> D-Erythrose 4-phosphate + D-Xylulose 5-phosphate (R01067, EC 2.2.1.1). Catalysed by transketolase: FGI33_04475.
9. D-Fructose 6-phosphate <=> alpha-D-Glucose 6-phosphate. alpha-D-Glucose 6-phosphate <=> D-Fructose 6-phosphate (R13199, EC 5.3.1.9). Catalysed by glucose-6-phosphate isomerase: FGI33_04465.
10. alpha-D-Glucose 6-phosphate <=> beta-D-Glucose 6-phosphate (R02739, EC 5.3.1.9). Catalysed by glucose-6-phosphate isomerase: FGI33_04465.

[Reaction sequence 2]
1. D-Ribulose 5-phosphate + Formaldehyde <=> D-arabino-Hex-3-ulose 6-phosphate (R05338, EC 4.1.2.43). Catalysed by 3-hexulose-6-phosphate synthase: hxlA (FGI33_07660).
2. D-arabino-Hex-3-ulose 6-phosphate <=> D-Fructose 6-phosphate (R05339, EC 5.3.1.27). Catalysed by 6-phospho-3-hexuloisomerase: FGI33_07655.
3. D-Fructose 6-phosphate => D-Fructose 1,6-bisphosphate. ATP + D-Fructose 6-phosphate <=> ADP + D-Fructose 1,6-bisphosphate (R00756, EC 2.7.1.11). Catalysed by ATP-dependent phosphofructokinase / diphosphate-dependent phosphofructokinase: FGI33_10395.
4. D-Fructose 1,6-bisphosphate <=> D-Glyceraldehyde 3-phosphate. D-Fructose 1,6-bisphosphate <=> Glycerone phosphate + D-Glyceraldehyde 3-phosphate (R01068, EC 4.1.2.13). Catalysed by fructose-bisphosphate aldolase, class II: fbaA (FGI33_02015).

[Further reactions]
  D-Ribose 5-phosphate <=> 5-Phospho-alpha-D-ribose 1-diphosphate. ATP + D-Ribose 5-phosphate <=> AMP + 5-Phospho-alpha-D-ribose 1-diphosphate (R01049, EC 2.7.6.1). Catalysed by ribose-phosphate pyrophosphokinase: FGI33_01780.
  D-Xylulose 5-phosphate => D-Glyceraldehyde 3-phosphate. D-Xylulose 5-phosphate + Orthophosphate <=> Acetyl phosphate + D-Glyceraldehyde 3-phosphate + H2O (R01621, EC 4.1.2.9). Catalysed by xylulose-5-phosphate/fructose-6-phosphate phosphoketolase: FGI33_11225.
  D-Fructose 6-phosphate <=> D-Fructose 1,6-bisphosphate. Diphosphate + D-Fructose 6-phosphate <=> Orthophosphate + D-Fructose 1,6-bisphosphate (R00764, EC 2.7.1.90). Catalysed by ATP-dependent phosphofructokinase / diphosphate-dependent phosphofructokinase: FGI33_10395.
  D-Fructose 1,6-bisphosphate => D-Fructose 6-phosphate. D-Fructose 1,6-bisphosphate + H2O <=> D-Fructose 6-phosphate + Orthophosphate (R00762, EC 3.1.3.11). Catalysed by fructose-1,6-bisphosphatase II: glpX (FGI33_14400).
  alpha-D-Glucose 6-phosphate <=> beta-D-Fructose 6-phosphate (R02740, EC 5.3.1.9). Catalysed by glucose-6-phosphate isomerase: FGI33_04465.
  D-Gluconic acid => 6-Phospho-D-gluconate. ATP + D-Gluconic acid <=> ADP + 6-Phospho-D-gluconate (R01737, EC 2.7.1.12). Catalysed by gluconokinase: FGI33_13515.
  D-Ribose <=> D-Ribose 5-phosphate. ATP + D-Ribose <=> ADP + D-Ribose 5-phosphate (R01051, EC 2.7.1.15). Catalysed by ribokinase: FGI33_08610.
  alpha-D-Ribose 1-phosphate <=> D-Ribose 5-phosphate (R01057, EC 5.4.2.2). Catalysed by phosphoglucomutase: FGI33_10820.
  2-Deoxy-D-ribose 5-phosphate <=> D-Glyceraldehyde 3-phosphate. 2-Deoxy-D-ribose 5-phosphate <=> D-Glyceraldehyde 3-phosphate + Acetaldehyde (R01066, EC 4.1.2.4). Catalysed by deoxyribose-phosphate aldolase: FGI33_13450.
  Deoxyribose <=> 2-Deoxy-D-ribose 5-phosphate. 2-Deoxy-D-ribose 5-phosphate + ADP <=> Deoxyribose + ATP (R02750, EC 2.7.1.15). Catalysed by ribokinase: FGI33_08610.
  D-Ribose 1,5-bisphosphate => 5-Phospho-alpha-D-ribose 1-diphosphate. D-Ribose 1,5-bisphosphate + ATP <=> 5-Phospho-alpha-D-ribose 1-diphosphate + ADP (R06836, EC 2.7.4.23). Catalysed by ribose 1,5-bisphosphokinase: phnN (FGI33_11500).

The pathway described above: Pentose phosphate pathway - Clavibacter phaseoli
KEGG pathway cpha00030
Class: Metabolism > Carbohydrate metabolism

[Modules complete in this genome]
  Formaldehyde assimilation, ribulose monophosphate pathway (M00345)
  Pentose phosphate pathway (Pentose phosphate cycle) (M00004)
  PRPP biosynthesis, ribose-5P => PRPP (M00005)
  Pentose phosphate pathway, oxidative phase, glucose-6P => ribulose-5P (M00006)
  Pentose phosphate pathway, non-oxidative phase, fructose-6P => ribose-5P (M00007)
